One subsystem of EMBL GEMs Stenotrophomonas nitritireducens 2001, a genome-scale metabolic model of Stenotrophomonas nitritireducens 2001: 3 reactions and 3 genes.
The model file names no subsystems; reactions are grouped by the subsystem or pathway that their identifiers have in BiGG, VMH, KEGG or MetaCyc, so a group may be only a fragment of its pathway.

1. Adenylate kinase (Inorganic triphosphate), EC 2.7.4.3
   AMP + Inorganic triphosphate <-> ADP + Diphosphate  (cytosol)
   Genes: WP_057627841.1

2. CMP deaminase, EC 3.5.4.12
   CMP + H+ + H2O -> Ammonium + UMP  (cytosol)
   Genes: WP_062169154.1

3. 5-Methylcytosine aminohydrolase, EC 3.5.4.1
   H+ + H2O + 5-Methylcytosine <-> Ammonium + Thymine  (cytosol)
   Genes: WP_062167633.1

Genes: WP_057627841.1, WP_062169154.1, WP_062167633.1

Subsystem: Nucleotide Metabolism